1,4-dihydroxy-2-naphthoate biosynthesis in Shewanella insulae

Class: Quinol/quinone metabolism. Proteins placed by automatic annotation (unreviewed entries).

Sub-pathway: 1,4-dihydroxy-2-naphthoate from chorismate
Step 1 of 7: isochorismate synthase (EC 5.4.4.2). Genes: menF (GNT65_13205, A0A6L7I2S0)
  chorismate = isochorismate [RHEA:18985]
Step 2 of 7: 2-succinyl-5-enolpyruvyl-6-hydroxy-3-cyclohexene-1-carboxylic-acid synthase (EC 2.2.1.9). Genes: menD (GNT65_12735, A0A6L7HYV8)
  isochorismate + 2-oxoglutarate + H(+) = 5-enolpyruvoyl-6-hydroxy-2-succinyl-cyclohex-3-ene-1-carboxylate + CO2 [RHEA:25593]
Step 3 of 7: 2-succinyl-6-hydroxy-2,4-cyclohexadiene-1-carboxylate synthase (EC 4.2.99.20). Genes: menH (GNT65_12740, A0A6L7HZT5)
  5-enolpyruvoyl-6-hydroxy-2-succinyl-cyclohex-3-ene-1-carboxylate = (1R,6R)-6-hydroxy-2-succinyl-cyclohexa-2,4-diene-1-carboxylate + pyruvate [RHEA:25597]
Step 6 of 7: 1,4-dihydroxy-2-naphthoyl-CoA synthase (EC 4.1.3.36). Genes: menB (GNT65_09205, A0A6L7I0I9)
  2-succinylbenzoyl-CoA + H(+) = 1,4-dihydroxy-2-naphthoyl-CoA + H2O [RHEA:26562]
